EMBL GEMs Paenibacillus catalpae CGMCC 1 10784: Membrane Lipid Metabolism
Organism: Paenibacillus catalpae CGMCC 1 10784
35 reactions and 17 genes.
The model file names no subsystems; reactions are grouped by the subsystem or pathway that their identifiers have in BiGG, VMH, KEGG or MetaCyc, so a group may be only a fragment of its pathway.

1. Acetyl-CoA C-acetyltransferase, EC 2.3.1.9
   2 Acetyl-CoA <-> Acetoacetyl-CoA + CoA  (cytosol)
   Genes: WP_091183176.1

2. 3-hydroxyacyl-CoA dehydrogenase (acetoacetyl-CoA), EC 1.1.1.35
   Acetoacetyl-CoA + H+ + NADH <-> (S)-3-Hydroxybutanoyl-CoA + NAD+  (cytosol)
   Genes: WP_091189056.1

3. 3-hydroxyacyl-CoA dehydrogenase (acetoacetyl-CoA), EC 1.1.1.35
   (S)-3-Hydroxybutanoyl-CoA + NAD+ -> Acetoacetyl-CoA + H+ + NADH  (cytosol)
   Genes: WP_091189106.1

4. Acetyl-CoA C-acyltransferase (butanoyl-CoA) (r), EC 2.3.1.9
   Acetyl-CoA + Butanoyl-CoA <-> 3-Oxohexanoyl-CoA + CoA  (cytosol)
   Genes: WP_091188374.1

5. 3-hydroxyacyl-CoA dehydrogenase (3-oxohexanoyl-CoA), EC 1.1.1.35
   3-Oxohexanoyl-CoA + H+ + NADH <-> (S)-3-Hydroxyhexanoyl-CoA + NAD+  (cytosol)
   Genes: WP_091188375.1 or WP_091189056.1

6. 3-hydroxyacyl-CoA dehydrogenase (3-oxohexanoyl-CoA), EC 1.1.1.35
   (S)-3-Hydroxyhexanoyl-CoA + NAD+ -> 3-Oxohexanoyl-CoA + H+ + NADH  (cytosol)
   Genes: WP_091189106.1

7. Acetyl-CoA C-acyltransferase (hexanoyl-CoA) (r), EC 2.3.1.9
   Acetyl-CoA + Hexanoyl-CoA (n-C6:0CoA) <-> 3-Oxooctanoyl-CoA + CoA  (cytosol)
   Genes: WP_091188374.1

8. 3-hydroxyacyl-CoA dehydrogenase (3-oxooctanoyl-CoA), EC 1.1.1.35
   3-Oxooctanoyl-CoA + H+ + NADH <-> (S)-3-Hydroxyoctanoyl-CoA + NAD+  (cytosol)
   Genes: WP_091188375.1 or WP_091189056.1

9. 3-hydroxyacyl-CoA dehydrogenase (3-oxooctanoyl-CoA), EC 1.1.1.35
   (S)-3-Hydroxyoctanoyl-CoA + NAD+ -> 3-Oxooctanoyl-CoA + H+ + NADH  (cytosol)
   Genes: WP_091189106.1

10. Acetyl-CoA C-acyltransferase (octanoyl-CoA) (r), EC 2.3.1.9
   Acetyl-CoA + Octanoyl-CoA (n-C8:0CoA) <-> 3-Oxodecanoyl-CoA + CoA  (cytosol)
   Genes: WP_091188374.1

11. 3-hydroxyacyl-CoA dehydrogenase (3-oxodecanoyl-CoA), EC 1.1.1.35
   3-Oxodecanoyl-CoA + H+ + NADH <-> (S)-3-Hydroxydecanoyl-CoA + NAD+  (cytosol)
   Genes: WP_091188375.1 or WP_091189056.1

12. 3-hydroxyacyl-CoA dehydratase (3-hydroxydecanoyl-CoA), EC 4.2.1.74
   (S)-3-Hydroxydecanoyl-CoA <-> Trans-Dec-2-enoyl-CoA + H2O  (cytosol)

13. 3-hydroxyacyl-CoA dehydrogenase (3-oxodecanoyl-CoA), EC 1.1.1.35
   (S)-3-Hydroxydecanoyl-CoA + NAD+ -> 3-Oxodecanoyl-CoA + H+ + NADH  (cytosol)
   Genes: WP_091189106.1

14. Acetyl-CoA C-acyltransferase (dodecanoyl-CoA) (r), EC 2.3.1.9
   Acetyl-CoA + Dodecanoyl-CoA (n-C12:0CoA) <-> 3-Oxotetradecanoyl-CoA + CoA  (cytosol)

15. 3-hydroxyacyl-CoA dehydrogenase (3-oxotetradecanoyl-CoA), EC 1.1.1.35
   3-Oxotetradecanoyl-CoA + H+ + NADH <-> (S)-3-Hydroxytetradecanoyl-CoA + NAD+  (cytosol)
   Genes: WP_091188375.1 or WP_091189056.1

16. 3-hydroxyacyl-CoA dehydrogenase (3-oxotetradecanoyl-CoA), EC 1.1.1.35
   (S)-3-Hydroxytetradecanoyl-CoA + NAD+ -> 3-Oxotetradecanoyl-CoA + H+ + NADH  (cytosol)
   Genes: WP_091189106.1

17. Acetyl-CoA C-acyltransferase (tetradecanoyl-CoA) (r), EC 2.3.1.9
   Acetyl-CoA + Tetradecanoyl-CoA (n-C14:0CoA) <-> 3-Oxohexadecanoyl-CoA + CoA  (cytosol)
   Genes: WP_091188374.1

18. 3-hydroxyacyl-CoA dehydrogenase (3-oxohexadecanoyl-CoA), EC 1.1.1.35
   3-Oxohexadecanoyl-CoA + H+ + NADH <-> (S)-3-Hydroxyhexadecanoyl-CoA + NAD+  (cytosol)
   Genes: WP_091188375.1 or WP_091189056.1

19. 3-hydroxyacyl-CoA dehydratase (3-hydroxyhexadecanoyl-CoA), EC 4.2.1.74
   (S)-3-Hydroxyhexadecanoyl-CoA <-> H2O + Trans-Hexadec-2-enoyl-CoA  (cytosol)

20. 3-cis-2-trans-enoyl-CoA isomerase, EC 5.3.3.8
   Hexadecenoyl-CoA (n-C16:1CoA) <-> Trans-Hexadec-2-enoyl-CoA  (cytosol)
   Genes: WP_091189106.1

21. 3-hydroxyacyl-CoA dehydrogenase (3-oxohexadecanoyl-CoA), EC 1.1.1.35
   (S)-3-Hydroxyhexadecanoyl-CoA + NAD+ -> 3-Oxohexadecanoyl-CoA + H+ + NADH  (cytosol)
   Genes: WP_091189106.1

22. Acetyl-CoA carboxylase, EC 6.4.1.2
   Acetyl-CoA + ATP + Bicarbonate -> ADP + H+ + Malonyl-CoA + Phosphate  (cytosol)
   Genes: WP_091185850.1 and WP_091185853.1 and WP_091188917.1 and WP_091188918.1 and WP_091189295.1

23. Malonyl-CoA-ACP transacylase, EC 2.3.1.86
   Acyl carrier protein + Malonyl-CoA <-> CoA + Malonyl-[acyl-carrier protein]  (cytosol)

24. Beta-ketoacyl-ACP synthase, EC 2.3.1.86
   Acetyl-ACP + H+ + Malonyl-[acyl-carrier protein] -> Acyl carrier protein + Acetoacetyl-ACP + CO2  (cytosol)
   Genes: WP_091181502.1 or WP_091183479.1 or WP_091185070.1 or (WP_091181502.1 and WP_091183479.1)

25. Acetyl-CoA ACP transacylase, EC 2.3.1.86
   Acyl carrier protein + Acetyl-CoA <-> Acetyl-ACP + CoA  (cytosol)
   Genes: WP_091181502.1 or WP_091183479.1

26. Beta-ketoacyl-ACP synthase (2), EC 2.3.1.180
   Acetyl-CoA + H+ + Malonyl-[acyl-carrier protein] -> Acetoacetyl-ACP + CO2 + CoA  (cytosol)
   Genes: WP_091181502.1 or WP_091183479.1 or (WP_091181502.1 and WP_091183479.1)

27. 3-hydroxy-myristoyl-ACP synthesis
   Dodecanoyl-ACP (n-C12:0ACP) + 2 H+ + Malonyl-[acyl-carrier protein] + NADPH -> (R)-3-Hydroxytetradecanoyl-[acyl-carrier protein] + Acyl carrier protein + CO2 + NADP+  (cytosol)
   Genes: (WP_091181730.1 and WP_091185070.1) or (WP_091181502.1 and WP_091181513.1 and WP_091183479.1) or (WP_091181502.1 and WP_091183479.1 and WP_091188536.1) or (WP_091181502.1 and WP_091183479.1 and WP_091189368.1)

28. Malonyl-ACP decarboxylase, EC 4.1.1.87
   H+ + Malonyl-[acyl-carrier protein] -> Acetyl-ACP + CO2  (cytosol)
   Genes: WP_091181502.1 or WP_091183479.1

29. Acyl-CoA dehydrogenase (hexanoyl-CoA), EC 1.3.99.3
   FAD + Hexanoyl-CoA (n-C6:0CoA) <-> FADH2 + Trans-Hex-2-enoyl-CoA  (cytosol)

30. 3-cis-2-trans-enoyl-CoA isomerase, EC 5.3.3.8
   Tetradecenoyl-CoA (n-C14:1CoA) <-> Trans-Tetradec-2-enoyl-CoA  (cytosol)
   Genes: WP_091189106.1

31. 3-cis-2-trans-enoyl-CoA isomerase, EC 5.3.3.8
   Octadecenoyl-CoA (n-C18:1CoA) <-> Trans-Octadec-2-enoyl-CoA  (cytosol)
   Genes: WP_091189106.1

32. 3-hydroxyacyl-CoA dehydrogenase (3-oxododecanoyl-CoA), EC 1.1.1.35
   3-Oxododecanoyl-CoA + H+ + NADH <-> (S)-3-Hydroxydodecanoyl-CoA + NAD+  (cytosol)
   Genes: WP_091188375.1 or WP_091189056.1

33. 3-hydroxyacyl-CoA dehydrogenase (3-oxododecanoyl-CoA), EC 1.1.1.35
   (S)-3-Hydroxydodecanoyl-CoA + NAD+ -> 3-Oxododecanoyl-CoA + H+ + NADH  (cytosol)
   Genes: WP_091189106.1

34. 3-hydroxyacyl-CoA dehydrogenase (3-oxooctadecanoyl-CoA), peroxisomal, EC 1.1.1.35
   3-Oxooctadecanoyl-CoA + H+ + NADH <-> (S)-3-Hydroxyoctadecanoyl-CoA + NAD+  (cytosol)
   Genes: WP_091189056.1

35. 3-hydroxyacyl-CoA dehydrogenase (3-oxooctadecanoyl-CoA), EC 1.1.1.35
   (S)-3-Hydroxyoctadecanoyl-CoA + NAD+ -> 3-Oxooctadecanoyl-CoA + H+ + NADH  (cytosol)
   Genes: WP_091189106.1